# LOC_Os01g07120 targets (part 2 of 10)

Organism: Oryza sativa Japonica Group
Source: PlantRegMap

Genes with the motif in their promoter, continued:
LOC_Os11g20760, LOC_Os07g46440, LOC_Os12g04860, LOC_Os01g42840, LOC_Os04g20240, LOC_Os08g31814, LOC_Os09g10300, LOC_Os11g39568, LOC_Os04g45910, LOC_Os11g22460, LOC_Os04g57790, LOC_Os11g12280, LOC_Os09g12180, LOC_Os05g12020, LOC_Os03g38800, LOC_Os02g55310, LOC_Os07g28840, LOC_Os08g12320, LOC_Os08g17630, LOC_Os11g12650, LOC_Os09g22490, LOC_Os06g30620, LOC_Os06g05424, LOC_Os04g04720, LOC_Os03g07920,
LOC_Os03g45440, LOC_Os06g09560, LOC_Os04g22620, LOC_Os11g38710, LOC_Os07g32820, LOC_Os11g02020, LOC_Os06g49310, LOC_Os01g04600, LOC_Os01g28920, LOC_Os10g29750, LOC_Os12g11560, LOC_Os09g24680, LOC_Os05g14150, LOC_Os08g32410, LOC_Os12g06640, LOC_Os04g53612, LOC_Os08g41420, LOC_Os09g01610, LOC_Os02g28810, LOC_Os06g45410, LOC_Os09g03380, LOC_Os07g46470, LOC_Os12g33820, LOC_Os05g05720, LOC_Os06g33170,
LOC_Os12g43830, LOC_Os05g27940, LOC_Os07g42590, LOC_Os07g31420, LOC_Os05g20820, LOC_Os10g33780, LOC_Os03g11270, LOC_Os03g32070, LOC_Os04g18030, LOC_Os08g08420, LOC_Os01g38960, LOC_Os10g34560, LOC_Os03g57400, LOC_Os05g43360, LOC_Os06g09380, LOC_Os12g17230, LOC_Os10g32940, LOC_Os08g10890, LOC_Os01g23460, LOC_Os04g10569, LOC_Os07g43160, LOC_Os09g14550, LOC_Os03g24470, LOC_Os01g03820, LOC_Os12g08010,
LOC_Os05g38560, LOC_Os01g47340, LOC_Os10g15030, LOC_Os05g45320, LOC_Os07g45170, LOC_Os02g40440, LOC_Os10g30280, LOC_Os03g44840, LOC_Os03g55330, LOC_Os01g59440, LOC_Os04g35930, LOC_Os12g13110, LOC_Os12g12610, LOC_Os04g46260, LOC_Os11g06230, LOC_Os08g27676, LOC_Os01g59750, LOC_Os03g59520, LOC_Os03g32749, LOC_Os05g50810, LOC_Os11g06310, LOC_Os01g13890, LOC_Os07g07540, LOC_Os09g25580, LOC_Os03g27980,
LOC_Os02g52580, LOC_Os08g07760, LOC_Os10g32580, LOC_Os03g16110, LOC_Os04g29250, LOC_Os05g27660, LOC_Os12g38140, LOC_Os06g09630, LOC_Os04g16850, LOC_Os08g15204, LOC_Os12g12740, LOC_Os03g15350, LOC_Os11g09170, LOC_Os02g29150, LOC_Os05g39100, LOC_Os01g17320, LOC_Os06g10410, LOC_Os03g07790, LOC_Os08g40630, LOC_Os02g01490, LOC_Os01g32420, LOC_Os08g28090, LOC_Os04g42200, LOC_Os11g09210, LOC_Os02g56219,
LOC_Os10g39870, LOC_Os05g45450, LOC_Os01g14000, LOC_Os06g38140, LOC_Os07g27540, LOC_Os09g01690, LOC_Os01g25660, LOC_Os04g57150, LOC_Os08g03390, LOC_Os08g34370, LOC_Os07g31650, LOC_Os01g41300, LOC_Os09g08810, LOC_Os03g52400, LOC_Os11g29900, LOC_Os01g59930, LOC_Os02g52880, LOC_Os09g39640, LOC_Os05g32120, LOC_Os04g14410, LOC_Os01g27080, LOC_Os06g04840, LOC_Os08g10244, LOC_Os09g32290, LOC_Os03g31570,
LOC_Os05g14810, LOC_Os10g25450, LOC_Os07g46039, LOC_Os11g45200, LOC_Os07g39990, LOC_Os12g04050, LOC_Os02g01480, LOC_Os03g61390, LOC_Os11g10670, LOC_Os02g30080, LOC_Os04g35500, LOC_Os08g31340, LOC_Os01g11820, LOC_Os03g39310, LOC_Os10g22970, LOC_Os05g26180, LOC_Os05g02610, LOC_Os05g48890, LOC_Os11g11590, LOC_Os12g43910, LOC_Os07g07640, LOC_Os09g04720, LOC_Os12g26540, LOC_Os09g17890, LOC_Os11g34120,
LOC_Os12g13100, LOC_Os01g09340, LOC_Os02g03230, LOC_Os08g18860, LOC_Os05g11570, LOC_Os05g49310, LOC_Os02g39950, LOC_Os01g50960, LOC_Os07g17040, LOC_Os06g19420, LOC_Os10g39800, LOC_Os02g35090, LOC_Os02g49992, LOC_Os02g05140, LOC_Os03g15590, LOC_Os06g13010, LOC_Os12g16830, LOC_Os09g04480, LOC_Os06g09940, LOC_Os03g02410, LOC_Os01g49080, LOC_Os08g36750, LOC_Os01g22650, LOC_Os07g42770, LOC_Os08g40410,
LOC_Os12g38990, LOC_Os09g20570, LOC_Os10g10110, LOC_Os01g24530, LOC_Os06g41010, LOC_Os01g57420, LOC_Os12g41430, LOC_Os01g59680, LOC_Os07g18810, LOC_Os12g18630, LOC_Os07g31430, LOC_Os07g40030, LOC_Os02g57910, LOC_Os03g61490, LOC_Os04g55210, LOC_Os05g31020, LOC_Os04g42900, LOC_Os04g26140, LOC_Os02g32180, LOC_Os01g07590, LOC_Os12g41880, LOC_Os01g08670, LOC_Os09g26800, LOC_Os03g43580, LOC_Os05g15600,
LOC_Os08g30850, LOC_Os11g11320, LOC_Os07g23810, LOC_Os07g15660, LOC_Os11g33100, LOC_Os01g55799, LOC_Os03g57100, LOC_Os06g16360, LOC_Os08g02570, LOC_Os02g36040, LOC_Os09g39120, LOC_Os09g15320, LOC_Os08g11700, LOC_Os04g22800, LOC_Os10g01300, LOC_Os10g34030, LOC_Os12g01230, LOC_Os06g42210, LOC_Os07g33340, LOC_Os06g06240, LOC_Os07g05740, LOC_Os09g32830, LOC_Os02g12420, LOC_Os09g26110, LOC_Os12g07420,
LOC_Os03g25130, LOC_Os03g48060, LOC_Os02g28460, LOC_Os05g02060, LOC_Os02g14830, LOC_Os02g45130, LOC_Os09g09700, LOC_Os06g28194, LOC_Os08g24360, LOC_Os02g06570, LOC_Os08g17900, LOC_Os11g40270, LOC_Os04g03880, LOC_Os06g31390, LOC_Os03g03200, LOC_Os02g56470, LOC_Os01g68200, LOC_Os02g44480, LOC_Os03g47790, LOC_Os12g28820, LOC_Os05g08920, LOC_Os03g45160, LOC_Os12g21860, LOC_Os05g45600, LOC_Os10g04010,
LOC_Os11g32910, LOC_Os06g40250, LOC_Os10g26540, LOC_Os03g25850, LOC_Os02g51510, LOC_Os01g60750, LOC_Os07g35520, LOC_Os12g02520, LOC_Os07g29190, LOC_Os04g22560, LOC_Os06g06130, LOC_Os03g54020, LOC_Os01g15800, LOC_Os04g01570, LOC_Os01g34910, LOC_Os03g45560, LOC_Os09g19950, LOC_Os12g07380, LOC_Os09g39594, LOC_Os10g25210, LOC_Os11g14810, LOC_Os01g08814, LOC_Os09g25945, LOC_Os09g07920, LOC_Os03g11980,
LOC_Os03g11819, LOC_Os05g25480, LOC_Os09g12210, LOC_Os12g10240, LOC_Os08g25660, LOC_Os11g25870, LOC_Os10g20040, LOC_Os12g04170, LOC_Os07g07530, LOC_Os11g14930, LOC_Os01g35110, LOC_Os03g31930, LOC_Os12g35980, LOC_Os01g37310, LOC_Os02g22374, LOC_Os12g36960, LOC_Os03g38650, LOC_Os01g04650, LOC_Os08g23910, LOC_Os07g40700, LOC_Os08g28630, LOC_Os04g56646, LOC_Os02g09800, LOC_Os04g37470, LOC_Os02g17370,
LOC_Os10g40410, LOC_Os10g03360, LOC_Os05g28460, LOC_Os04g46290, LOC_Os08g15070, LOC_Os08g01950, LOC_Os08g42920, LOC_Os05g25930, LOC_Os02g03000, LOC_Os06g26130, LOC_Os04g39040, LOC_Os09g38890, LOC_Os02g03180, LOC_Os12g03610, LOC_Os10g41280, LOC_Os01g25130, LOC_Os08g42650, LOC_Os01g03940, LOC_Os11g45590, LOC_Os07g25540, LOC_Os05g51940, LOC_Os01g63870, LOC_Os12g42060, LOC_Os06g37800, LOC_Os06g28700,
LOC_Os02g54540, LOC_Os10g10230, LOC_Os02g14220, LOC_Os04g52300, LOC_Os08g23370, LOC_Os02g43070, LOC_Os05g45440, LOC_Os04g47190, LOC_Os12g07740, LOC_Os05g17510, LOC_Os01g10300, LOC_Os02g44670, LOC_Os02g21685, LOC_Os12g16030, LOC_Os04g46370, LOC_Os11g47500, LOC_Os09g14740, LOC_Os04g06440, LOC_Os03g05210, LOC_Os09g36440, LOC_Os09g03680, LOC_Os04g24610, LOC_Os12g34380, LOC_Os07g25490, LOC_Os02g07160,
LOC_Os02g05365, LOC_Os11g04267, LOC_Os04g34130, LOC_Os09g20870, LOC_Os09g02570, LOC_Os07g32420, LOC_Os05g41000, LOC_Os07g46150, LOC_Os03g60800, LOC_Os11g05640, LOC_Os02g02240, LOC_Os06g18980, LOC_Os02g03620, LOC_Os08g09050, LOC_Os06g07540, LOC_Os08g07510, LOC_Os05g23000, LOC_Os03g49650, LOC_Os09g02380, LOC_Os08g37750, LOC_Os05g12580, LOC_Os01g35184, LOC_Os09g03330, LOC_Os04g28270, LOC_Os08g02240,
LOC_Os02g18400, LOC_Os04g40720, LOC_Os01g65760, LOC_Os03g01330, LOC_Os05g11970, LOC_Os10g28810, LOC_Os05g01080, LOC_Os05g11230, LOC_Os04g12480, LOC_Os11g20310, LOC_Os05g23070, LOC_Os02g24134, LOC_Os04g34580, LOC_Os03g05020, LOC_Os12g01150, LOC_Os07g09670, LOC_Os03g03949, LOC_Os12g06630, LOC_Os10g35580, LOC_Os07g06560, LOC_Os05g31480, LOC_Os04g24840, LOC_Os12g34970, LOC_Os10g29920, LOC_Os01g28220,
LOC_Os10g30960, LOC_Os06g49330, LOC_Os10g41440, LOC_Os01g73570, LOC_Os05g30810, LOC_Os03g12630, LOC_Os05g06550, LOC_Os09g39820, LOC_Os07g35060, LOC_Os02g21330, LOC_Os04g17880, LOC_Os05g32180, LOC_Os06g01640, LOC_Os09g39260, LOC_Os05g29974, LOC_Os04g03250, LOC_Os03g44810, LOC_Os02g57980, LOC_Os10g10020, LOC_Os11g29750, LOC_Os12g34470, LOC_Os08g31180, LOC_Os06g19700, LOC_Os10g18630, LOC_Os04g54190,
LOC_Os09g26280, LOC_Os06g33250, LOC_Os06g19810, LOC_Os03g35950, LOC_Os11g28430, LOC_Os03g56800, LOC_Os04g13860, LOC_Os02g15750, LOC_Os09g22220, LOC_Os02g44030, LOC_Os04g52570, LOC_Os12g42330, LOC_Os06g30970, LOC_Os01g53720, LOC_Os09g34250, LOC_Os02g58580, LOC_Os06g31710, LOC_Os03g29990, LOC_Os06g43660, LOC_Os05g08460, LOC_Os09g02814, LOC_Os02g02850, LOC_Os12g15670, LOC_Os12g17820, LOC_Os06g51500,
LOC_Os10g37060, LOC_Os10g16890, LOC_Os05g13930, LOC_Os02g43340, CWZF7, LOC_Os06g35310, LOC_Os10g36020, LOC_Os01g02480, LOC_Os03g27920, LOC_Os02g20990, LOC_Os01g48490, LOC_Os11g04090, LOC_Os07g30930, LOC_Os06g12190, LOC_Os07g15670, LOC_Os03g36270, LOC_Os01g55640, LOC_Os08g06830, LOC_Os03g13325, LOC_Os03g63170, LOC_Os05g19630, LOC_Os04g45100, LOC_Os03g11690, LOC_Os06g15600, LOC_Os06g04440,
LOC_Os04g15680, LOC_Os06g21440, LOC_Os04g22140, LOC_Os06g47690, LOC_Os10g39060, LOC_Os10g34180, LOC_Os02g15240, LOC_Os10g26290, LOC_Os07g02390, LOC_Os03g13530, LOC_Os08g32840, LOC_Os11g08950, LOC_Os01g52460, LOC_Os03g16320, LOC_Os02g32030, LOC_Os06g43820, LOC_Os02g25910, LOC_Os06g05670, LOC_Os05g36380, LOC_Os04g14530, LOC_Os02g39600, LOC_Os01g09760, LOC_Os07g15880, LOC_Os06g11750, LOC_Os06g48760,
LOC_Os07g14850, LOC_Os03g22370, LOC_Os02g13330, LOC_Os03g16630, LOC_Os03g46030, LOC_Os08g08890, LOC_Os03g15180, LOC_Os03g13030, LOC_Os05g43280, LOC_Os02g33890, LOC_Os07g44350, LOC_Os02g54750, LOC_Os11g18290, LOC_Os07g18520, LOC_Os10g28760, LOC_Os03g29980, LOC_Os02g48130, LOC_Os02g52470, LOC_Os02g15080, LOC_Os12g22020, LOC_Os12g03860, LOC_Os02g11800, LOC_Os10g24260, LOC_Os11g35180, LOC_Os12g23150,
LOC_Os03g25260, LOC_Os04g47830, LOC_Os04g23220, LOC_Os01g68260, LOC_Os05g37140, LOC_Os01g72720, LOC_Os06g11870, LOC_Os03g15200, LOC_Os02g50600, LOC_Os06g07887, LOC_Os12g10960, LOC_Os01g47262, LOC_Os11g16420, LOC_Os04g10890, LOC_Os12g35990, LOC_Os09g27390, LOC_Os05g49170, LOC_Os09g25090, LOC_Os05g02540, LOC_Os01g68390, LOC_Os02g19430, LOC_Os06g42660, LOC_Os08g42540, LOC_Os02g40430, LOC_Os12g13780,
LOC_Os01g61420, LOC_Os02g06754, LOC_Os02g36570, LOC_Os07g43850, LOC_Os01g42110, LOC_Os08g23720, LOC_Os10g36860, LOC_Os06g26280, LOC_Os12g05980, LOC_Os10g34670, LOC_Os03g61019, LOC_Os02g03330, LOC_Os02g27080, LOC_Os03g07800, LOC_Os05g02160, LOC_Os06g29860, LOC_Os09g06520, LOC_Os12g18300, LOC_Os05g08030, LOC_Os06g36940, LOC_Os08g16190, LOC_Os07g16530, LOC_Os09g20310, LOC_Os05g38390, LOC_Os10g03700,
LOC_Os06g24620, LOC_Os03g08140, LOC_Os07g11030, LOC_Os11g26240, LOC_Os12g08990, LOC_Os11g13660, LOC_Os01g03380, LOC_Os04g02470, LOC_Os08g06230, LOC_Os05g43340, LOC_Os05g50170, LOC_Os07g32430, LOC_Os10g29830, LOC_Os05g40050, LOC_Os03g12560, LOC_Os05g06460, LOC_Os12g17610, LOC_Os12g19570, LOC_Os02g18250, LOC_Os10g39140, LOC_Os06g07800, LOC_Os10g17454, LOC_Os12g31380, LOC_Os10g42220, LOC_Os01g61290,
LOC_Os12g08270, LOC_Os01g66850, LOC_Os05g39800, ChrUn.fgenesh.gene.71, LOC_Os02g14620, LOC_Os08g22200, LOC_Os05g50830, LOC_Os04g41189, LOC_Os08g20359, LOC_Os11g05930, LOC_Os10g10724, LOC_Os08g44170, LOC_Os01g58114, LOC_Os10g36810, LOC_Os12g18000, LOC_Os03g21914, LOC_Os04g59540, LOC_Os03g20750, LOC_Os01g07020, LOC_Os04g14200, LOC_Os06g04540, LOC_Os01g01760, LOC_Os05g27749, LOC_Os08g08780, LOC_Os05g31700,
LOC_Os09g20300, LOC_Os03g08350, LOC_Os02g50410, LOC_Os08g08860, LOC_Os03g40540, LOC_Os12g03130, LOC_Os10g34700, LOC_Os12g20360, LOC_Os03g58900, LOC_Os12g31430, LOC_Os05g16860, LOC_Os09g01210, LOC_Os04g46580, LOC_Os07g34390, LOC_Os01g72940, LOC_Os11g41550, LOC_Os01g23920, LOC_Os07g06500, LOC_Os06g16430, LOC_Os02g22800, LOC_Os08g29200, LOC_Os02g03340, LOC_Os11g42240, LOC_Os07g17760, LOC_Os11g07710,
LOC_Os10g39044, LOC_Os03g12815, LOC_Os12g27025, LOC_Os06g07978, LOC_Os01g73790, LOC_Os06g42300, LOC_Os03g46770, LOC_Os03g04950, LOC_Os01g69920, LOC_Os12g29670, LOC_Os01g27960, LOC_Os11g36300, LOC_Os12g24240, LOC_Os02g46730, LOC_Os08g42000, LOC_Os12g13770, LOC_Os01g41390, LOC_Os08g45190, LOC_Os01g54610, LOC_Os04g23250, LOC_Os11g32360, LOC_Os01g67180, LOC_Os04g13190, LOC_Os02g33840, LOC_Os08g41380,
LOC_Os09g21160, LOC_Os12g37430, LOC_Os11g04295, LOC_Os09g38755, LOC_Os11g40420, LOC_Os04g35020, LOC_Os12g08220, LOC_Os12g36520, LOC_Os11g07340, LOC_Os11g32870, LOC_Os08g10630, LOC_Os01g38970, LOC_Os03g06160, LOC_Os12g09200, LOC_Os01g07330, LOC_Os09g36619, LOC_Os03g08810, LOC_Os11g33330, LOC_Os09g38530, LOC_Os02g20830, LOC_Os01g13810, LOC_Os08g20310, LOC_Os11g35550, LOC_Os07g23720, LOC_Os02g34400,
LOC_Os06g16170, LOC_Os06g14300, LOC_Os10g33820, LOC_Os07g14840, LOC_Os09g39380, LOC_Os12g11520, LOC_Os07g40800, LOC_Os08g17600, LOC_Os10g37870, LOC_Os11g19850, LOC_Os12g06650, LOC_Os05g08380, LOC_Os12g26090, LOC_Os07g41630, LOC_Os08g32550, LOC_Os12g41715, LOC_Os02g13180, LOC_Os07g45920, LOC_Os06g51340, LOC_Os04g24600, LOC_Os03g62420, LOC_Os06g01920, LOC_Os05g12100, LOC_Os03g62720, LOC_Os01g29270,
LOC_Os01g24930, LOC_Os04g35170, LOC_Os05g16450, LOC_Os08g33540, LOC_Os03g26310, LOC_Os04g27560, LOC_Os07g26974, LOC_Os06g01830, LOC_Os10g01800, LOC_Os04g35060, LOC_Os11g43750, LOC_Os11g41820, LOC_Os07g39950, LOC_Os03g46490, LOC_Os02g50120, LOC_Os01g64690, LOC_Os07g05120, LOC_Os07g47140, LOC_Os11g18270, LOC_Os08g32250, LOC_Os09g03700, LOC_Os04g25784, LOC_Os06g03920, LOC_Os11g38070, LOC_Os01g17010,
LOC_Os04g16220, LOC_Os09g17180, LOC_Os06g47840, LOC_Os08g16780, LOC_Os11g32700, LOC_Os06g35790, LOC_Os02g28120, LOC_Os02g03250, LOC_Os02g16510, LOC_Os03g56950, LOC_Os02g09540, LOC_Os04g05460, LOC_Os06g06730, LOC_Os02g12130, LOC_Os02g43510, LOC_Os11g13420, LOC_Os02g34820, LOC_Os07g07030, LOC_Os09g33876, LOC_Os05g50840, LOC_Os04g34220, LOC_Os04g08815, LOC_Os05g28870, LOC_Os04g35670, LOC_Os04g56370,
LOC_Os04g10210, LOC_Os11g24340, LOC_Os10g27000, LOC_Os02g19450, LOC_Os05g05960, LOC_Os01g66360, LOC_Os12g07680, LOC_Os04g12340, LOC_Os07g36680, LOC_Os01g60190, LOC_Os02g58510, ChrUn.fgenesh.gene.88, LOC_Os07g43925, LOC_Os02g37450, LOC_Os05g10414, LOC_Os03g21870, LOC_Os06g17070, LOC_Os07g37290, LOC_Os09g28470, LOC_Os05g06830, LOC_Os06g17590, LOC_Os01g70960, LOC_Os10g18700, LOC_Os02g38480, LOC_Os06g42080,
LOC_Os10g04290, LOC_Os07g48850, LOC_Os09g06800, LOC_Os02g46150, LOC_Os10g24580, LOC_Os07g43190, LOC_Os09g34240, LOC_Os05g32640, LOC_Os02g25750, LOC_Os06g50290, LOC_Os08g38680, LOC_Os01g28350, LOC_Os09g32590, LOC_Os01g69200, LOC_Os10g14160, LOC_Os04g20930, LOC_Os03g46052, LOC_Os06g49530, LOC_Os04g52790, LOC_Os10g05520, LOC_Os07g48790, LOC_Os06g20050, LOC_Os05g19120, LOC_Os09g32360, LOC_Os07g40200,
LOC_Os03g50300, LOC_Os11g23040, LOC_Os04g47590, LOC_Os08g04200, LOC_Os03g50510, LOC_Os09g29170, LOC_Os12g08760, LOC_Os01g59310, LOC_Os07g45080, LOC_Os01g14170, LOC_Os01g18270, LOC_Os06g20760, LOC_Os12g27520, LOC_Os02g19170, LOC_Os07g05310, LOC_Os09g26330, LOC_Os09g15750, LOC_Os02g56730, LOC_Os07g13600, LOC_Os09g24850, LOC_Os04g36710, LOC_Os10g05120, LOC_Os02g30730, LOC_Os04g30520, LOC_Os02g03190,
LOC_Os09g18010, LOC_Os06g25760, LOC_Os03g02255, LOC_Os01g28000, LOC_Os01g71200, LOC_Os10g35130, LOC_Os04g35250, LOC_Os01g42870, LOC_Os03g03080, LOC_Os02g47930, LOC_Os03g18220, LOC_Os01g42950, LOC_Os05g27670, LOC_Os08g13200, LOC_Os06g33549, LOC_Os04g35100, LOC_Os08g30150, LOC_Os02g58460, LOC_Os01g66350, LOC_Os06g02110, LOC_Os12g33320, LOC_Os03g47580, LOC_Os01g39270, LOC_Os03g60240, LOC_Os12g42540,
LOC_Os12g20380, ChrSy.fgenesh.gene.51, LOC_Os12g06190, LOC_Os02g45360, LOC_Os01g50560, LOC_Os03g62700, LOC_Os07g04730, LOC_Os03g62220, LOC_Os06g12780, LOC_Os04g02650, LOC_Os01g07340, LOC_Os08g10090, LOC_Os02g19050, LOC_Os08g40820, LOC_Os05g36940, LOC_Os02g07070, LOC_Os06g15750, LOC_Os05g07690, LOC_Os03g02514, LOC_Os07g09100, LOC_Os07g27230, LOC_Os04g19850, LOC_Os12g37620, LOC_Os01g28244, LOC_Os06g41870,
LOC_Os04g14790, LOC_Os11g38480, LOC_Os04g18400, LOC_Os06g39270, LOC_Os02g24330, LOC_Os02g06420, LOC_Os03g51210, LOC_Os03g11030, LOC_Os04g12700, LOC_Os08g01770, LOC_Os06g36830, LOC_Os01g56050, LOC_Os02g52080, LOC_Os10g28830, LOC_Os05g52080, LOC_Os06g30860, LOC_Os01g49420, LOC_Os03g59670, LOC_Os03g60400, LOC_Os02g49130, LOC_Os06g36370, LOC_Os01g11970, LOC_Os11g12190, LOC_Os01g64390, LOC_Os05g34190,
LOC_Os01g14790, LOC_Os07g25420, LOC_Os12g41634, LOC_Os04g04620, LOC_Os05g45270, LOC_Os03g22610, LOC_Os07g22390, LOC_Os04g03450, LOC_Os05g03780, ChrUn.fgenesh.gene.92, LOC_Os05g28290, LOC_Os09g25314, LOC_Os07g41760, LOC_Os01g12270, LOC_Os04g52650, LOC_Os06g51460, LOC_Os10g36180, LOC_Os10g18910, LOC_Os06g39220, LOC_Os11g19710, LOC_Os12g43500, LOC_Os03g04169, LOC_Os12g29650, LOC_Os07g04300, LOC_Os02g43870,
LOC_Os01g48280, LOC_Os11g24870, LOC_Os08g07870, LOC_Os12g11060, LOC_Os05g10630, LOC_Os03g49450, LOC_Os10g10650, LOC_Os03g07100, MAGO2, LOC_Os03g31200, LOC_Os01g71590, LOC_Os07g42680, LOC_Os04g52540, LOC_Os03g19140, LOC_Os01g47780, LOC_Os07g35260, LOC_Os03g48010, LOC_Os01g08970, LOC_Os05g38460, LOC_Os11g37070, ChrSy.fgenesh.gene.82, LOC_Os12g16490, LOC_Os10g29440, LOC_Os03g52670, LOC_Os03g57010,
LOC_Os06g10950, LOC_Os02g33720, LOC_Os07g25600, LOC_Os05g11900, LOC_Os04g27200, LOC_Os10g41800, LOC_Os03g21419, LOC_Os08g03820, LOC_Os08g36320, LOC_Os03g42654, LOC_Os08g26160, LOC_Os02g40490, LOC_Os10g21560, LOC_Os07g08070, LOC_Os02g56980, LOC_Os05g04530, LOC_Os04g50880, LOC_Os10g03800, LOC_Os04g52120, LOC_Os09g29404, LOC_Os02g45240, LOC_Os07g37330, LOC_Os07g30330, LOC_Os01g45120, LOC_Os11g29530,
LOC_Os03g08000, LOC_Os03g20530, LOC_Os05g37680, LOC_Os01g38700, LOC_Os12g04800, LOC_Os02g46710, LOC_Os02g51430, LOC_Os08g40000, LOC_Os12g42120, LOC_Os07g38670, LOC_Os07g35130, LOC_Os10g31240, LOC_Os01g39700, LOC_Os11g01700, LOC_Os12g18250, LOC_Os07g45830, LOC_Os10g02950, LOC_Os11g16350, LOC_Os03g57660, LOC_Os12g22680, LOC_Os08g44490, LOC_Os05g37720, LOC_Os04g33260, LOC_Os05g46120, LOC_Os10g40080,
LOC_Os03g19020, LOC_Os12g13740, LOC_Os03g39370, LOC_Os11g12150, LOC_Os12g02560, LOC_Os09g04100, LOC_Os07g12300, LOC_Os07g11050, LOC_Os11g14230, LOC_Os08g07790, LOC_Os12g20410, LOC_Os09g34880, LOC_Os05g43860, LOC_Os02g42120, LOC_Os06g15900, LOC_Os02g57870, LOC_Os09g27430, LOC_Os03g34300, LOC_Os05g43570, LOC_Os08g32370, LOC_Os09g04550, LOC_Os08g28810, LOC_Os01g70010, LOC_Os04g40380, LOC_Os12g35360,
LOC_Os07g38630, LOC_Os01g10320, LOC_Os08g38750, LOC_Os12g03870, LOC_Os01g15300, LOC_Os03g26420, LOC_Os01g59780, LOC_Os04g31090, LOC_Os08g43090, LOC_Os09g27860, LOC_Os01g06980, LOC_Os07g17910, LOC_Os10g33420, LOC_Os08g10560, LOC_Os02g21460, LOC_Os12g08120, LOC_Os12g23230, LOC_Os03g62680, LOC_Os07g13140, LOC_Os06g42900, LOC_Os05g06150, LOC_Os12g37280, LOC_Os08g08050, LOC_Os03g44750, LOC_Os12g27560,
LOC_Os12g38850, LOC_Os10g34660, LOC_Os12g35060, LOC_Os09g15740, LOC_Os04g30220, LOC_Os09g29900, LOC_Os12g26670, LOC_Os08g03420, LOC_Os09g02430, LOC_Os03g59650, LOC_Os05g28390, LOC_Os03g57790, LOC_Os07g46410, LOC_Os08g25080, LOC_Os02g58070, LOC_Os06g35370, LOC_Os04g25950, LOC_Os01g54300, LOC_Os10g34770, LOC_Os02g57210, LOC_Os06g41910, LOC_Os07g37370, LOC_Os02g31330, LOC_Os12g19140, LOC_Os09g14890,
LOC_Os06g17050, LOC_Os01g10310, LOC_Os06g29010, LOC_Os06g07120, LOC_Os12g15490, LOC_Os05g44710, LOC_Os08g05070, LOC_Os08g26650, LOC_Os01g24260, LOC_Os03g38764, LOC_Os03g05350, LOC_Os07g24100, LOC_Os12g37800, LOC_Os03g21930, LOC_Os07g43860, LOC_Os09g32440, LOC_Os11g32740, LOC_Os10g14210, LOC_Os06g36040, LOC_Os07g01990, LOC_Os12g10720, LOC_Os04g30000, LOC_Os03g49920, LOC_Os07g45720, LOC_Os08g09790,
LOC_Os01g24690, LOC_Os12g43900, LOC_Os05g39260, LOC_Os11g33220, LOC_Os12g33080, LOC_Os03g38980, LOC_Os07g08810, LOC_Os03g46200, LOC_Os02g50070, LOC_Os06g30894, LOC_Os12g15860, LOC_Os03g03340, LOC_Os03g44240, LOC_Os02g57990, LOC_Os01g42350, LOC_Os06g07860, LOC_Os12g32300, LOC_Os02g43810, LOC_Os04g20320, LOC_Os01g73040, LOC_Os04g13770, LOC_Os01g72880, LOC_Os01g74170, LOC_Os07g30460, LOC_Os03g13170,
LOC_Os08g41410, LOC_Os07g43260, LOC_Os12g14070, LOC_Os04g28320, LOC_Os02g20980, LOC_Os07g30494, LOC_Os06g22180, LOC_Os10g28570, LOC_Os11g09530, LOC_Os05g42424, LOC_Os10g35440, LOC_Os08g04290, LOC_Os03g57740, LOC_Os04g50660, LOC_Os01g23340, LOC_Os01g24720, LOC_Os04g08764, LOC_Os08g24110, LOC_Os06g04910, LOC_Os07g09370, LOC_Os05g46290, LOC_Os07g08040, LOC_Os08g05910, LOC_Os01g15060, LOC_Os05g03040,
LOC_Os12g14150, LOC_Os12g05080, LOC_Os01g42500, LOC_Os08g30810, LOC_Os11g28820, LOC_Os03g09950, LOC_Os02g33600, LOC_Os02g32220, LOC_Os09g06220, LOC_Os02g39380, LOC_Os10g32240, LOC_Os12g17860, LOC_Os08g17270, LOC_Os05g08710, LOC_Os04g33470, LOC_Os10g36610, LOC_Os03g10700, LOC_Os06g12850, LOC_Os03g38510, LOC_Os11g43960, LOC_Os08g02340, LOC_Os02g26790, LOC_Os11g14060, LOC_Os10g01500, LOC_Os02g29190,
LOC_Os05g38250, LOC_Os02g38730, LOC_Os05g31490, LOC_Os12g06910, LOC_Os02g37210, LOC_Os07g48960, LOC_Os01g42550, LOC_Os02g15550, LOC_Os02g58010, LOC_Os01g73180, LOC_Os05g11640, LOC_Os08g33700, LOC_Os07g36730, LOC_Os03g52594, LOC_Os07g42610, LOC_Os03g48940, LOC_Os06g08800, LOC_Os02g56360, LOC_Os04g44180, LOC_Os05g06110, LOC_Os10g21920, LOC_Os04g46770, LOC_Os01g37220, LOC_Os05g06600, LOC_Os12g41610,
LOC_Os05g20304, LOC_Os08g42890, LOC_Os11g33200, LOC_Os06g16750, LOC_Os05g07790, LOC_Os02g04270, LOC_Os02g42920, LOC_Os02g08060, LOC_Os07g34360, LOC_Os03g21110, LOC_Os12g34796, LOC_Os01g58230, LOC_Os04g11940, LOC_Os09g02830, LOC_Os10g24240, LOC_Os04g06244, LOC_Os02g52940, LOC_Os04g22230, LOC_Os03g52410, LOC_Os11g42050, LOC_Os03g24390, LOC_Os11g06670, LOC_Os08g09650, LOC_Os01g56990, LOC_Os01g39780,
LOC_Os04g58000, LOC_Os01g19470, LOC_Os03g28070, LOC_Os06g06680, LOC_Os05g16320, LOC_Os01g45130, LOC_Os03g16030, LOC_Os08g33120, ChrSy.fgenesh.gene.71, LOC_Os03g22060, LOC_Os11g01869, LOC_Os12g15820, LOC_Os12g18570, LOC_Os06g22400, ChrUn.fgenesh.gene.96, LOC_Os09g26470, LOC_Os02g47330, LOC_Os06g38500, LOC_Os04g20690, LOC_Os01g60170, LOC_Os05g24510, LOC_Os12g42820, LOC_Os05g03840, LOC_Os02g20880, LOC_Os07g08870,
LOC_Os07g38390, LOC_Os10g06540, LOC_Os10g40740, LOC_Os06g03450, LOC_Os05g30140, LOC_Os10g05940, LOC_Os01g13880, LOC_Os12g18100, LOC_Os10g15290, LOC_Os02g52480, LOC_Os08g34470, LOC_Os03g12280, LOC_Os07g09580, LOC_Os05g41100, LOC_Os10g36390, LOC_Os04g45650, LOC_Os12g11340, LOC_Os12g13540, LOC_Os11g42360, LOC_Os10g17880, LOC_Os07g47340, LOC_Os05g01890, LOC_Os07g37210, LOC_Os10g23050, LOC_Os01g37410,
LOC_Os02g57670, LOC_Os03g48390, LOC_Os03g40300, LOC_Os09g30130, LOC_Os09g01160, LOC_Os02g39530, LOC_Os01g14310, LOC_Os08g22840, LOC_Os01g24420, LOC_Os06g50789, LOC_Os01g26310, LOC_Os10g35740, LOC_Os07g12900, LOC_Os03g42780, LOC_Os09g23180, LOC_Os12g30520, LOC_Os03g28260, LOC_Os01g49180, LOC_Os12g33670, LOC_Os04g18640, LOC_Os07g33100, LOC_Os11g28860, LOC_Os10g24410, LOC_Os01g66020, LOC_Os05g20110,
LOC_Os02g10750, LOC_Os12g32370, LOC_Os02g19440, LOC_Os07g43180, LOC_Os04g23420, LOC_Os08g05300, LOC_Os08g16060, LOC_Os03g61270, LOC_Os03g21170, LOC_Os11g22020, LOC_Os01g42280, LOC_Os01g20810, LOC_Os03g08820, LOC_Os12g31550, LOC_Os09g25040, LOC_Os06g34350, LOC_Os02g51140, LOC_Os06g22210, LOC_Os09g32690, LOC_Os03g20180, LOC_Os11g04260, LOC_Os06g13660, LOC_Os02g21280, LOC_Os02g01190, LOC_Os07g48610,
LOC_Os08g23100, LOC_Os09g07990, LOC_Os09g01900, LOC_Os01g32259, LOC_Os01g13310, LOC_Os08g12330, LOC_Os01g70990, LOC_Os11g19250, LOC_Os03g26910, LOC_Os04g22070, LOC_Os09g07770, LOC_Os09g10910, LOC_Os01g16430, LOC_Os11g01260, LOC_Os04g54910, LOC_Os04g51050, LOC_Os03g51790, LOC_Os06g05860, LOC_Os12g26875, LOC_Os01g15850, LOC_Os02g12340, LOC_Os04g45360, LOC_Os11g07510, LOC_Os04g11660, LOC_Os11g18300,
LOC_Os11g28310, LOC_Os02g41800, LOC_Os07g36960, LOC_Os02g09080, LOC_Os09g16710, LOC_Os10g24190, LOC_Os02g06830, LOC_Os04g05960, LOC_Os06g13700, LOC_Os03g08190, LOC_Os06g50090, LOC_Os11g43820, LOC_Os01g03650, LOC_Os08g41590, LOC_Os06g29790, LOC_Os07g25560, LOC_Os10g09240, LOC_Os06g07160, LOC_Os01g58080, LOC_Os01g56680, LOC_Os03g33380, LOC_Os05g03560, LOC_Os12g12080, LOC_Os05g47810, LOC_Os11g32460,
LOC_Os11g22180, LOC_Os06g38250, LOC_Os11g41210, LOC_Os11g39120, LOC_Os06g35620, LOC_Os02g35890, LOC_Os03g46910, LOC_Os12g04660, LOC_Os12g05230, LOC_Os12g23950, LOC_Os08g44450, LOC_Os02g41540, LOC_Os05g05310, LOC_Os04g55330, LOC_Os05g23890, LOC_Os05g01990, LOC_Os10g39880, LOC_Os12g15010, LOC_Os09g17240, LOC_Os03g21060, LOC_Os04g59590, LOC_Os07g19494, LOC_Os10g06510, LOC_Os01g24400, LOC_Os12g15280,
LOC_Os09g24500, LOC_Os04g58870, LOC_Os02g36320, LOC_Os08g22980, LOC_Os01g55410, LOC_Os05g49140, LOC_Os03g24680, LOC_Os04g42230, LOC_Os04g16500, LOC_Os09g26230, LOC_Os09g04410, LOC_Os06g38390, LOC_Os01g35789, LOC_Os01g54630, LOC_Os11g01090, LOC_Os01g05140, LOC_Os01g35810, LOC_Os08g41930, LOC_Os03g37120, LOC_Os03g49570, LOC_Os01g09270, LOC_Os07g33210, LOC_Os02g28860, LOC_Os05g22990, LOC_Os02g04360,
LOC_Os06g06520, LOC_Os01g11220, LOC_Os01g05550, LOC_Os07g46700, LOC_Os05g27200, LOC_Os03g38750, LOC_Os04g09910, LOC_Os10g33862, LOC_Os03g06340, LOC_Os07g14630, LOC_Os01g27510, LOC_Os02g05244, LOC_Os02g07190, LOC_Os05g02020, LOC_Os02g49260, LOC_Os01g18940, LOC_Os03g11790, LOC_Os10g09290, LOC_Os01g03070, LOC_Os12g11650, LOC_Os08g32530, LOC_Os04g58440, LOC_Os04g29410, LOC_Os01g38520, LOC_Os06g13960,
LOC_Os10g41770, LOC_Os01g40520, LOC_Os03g56760, LOC_Os03g32820, LOC_Os06g04490, LOC_Os03g24020, LOC_Os01g47760, LOC_Os07g10940, LOC_Os07g22260, LOC_Os06g14490, LOC_Os09g23370, LOC_Os09g35770, LOC_Os07g42390, LOC_Os02g03590, LOC_Os01g50140, LOC_Os08g43160, LOC_Os02g26580, LOC_Os06g49260, LOC_Os07g35220, LOC_Os04g30650, LOC_Os06g28520, LOC_Os05g03310, LOC_Os11g37910, LOC_Os03g17280, LOC_Os01g67900,
LOC_Os01g07050, LOC_Os06g38056, LOC_Os01g54340, LOC_Os07g34270, LOC_Os12g09760, LOC_Os04g32080, LOC_Os04g53460, LOC_Os07g34330, LOC_Os12g11610, LOC_Os06g15490, LOC_Os01g09260, LOC_Os10g41829, LOC_Os11g43550, LOC_Os11g18780, LOC_Os04g57804, LOC_Os06g46680, LOC_Os02g49360, LOC_Os01g14940, LOC_Os04g56630, LOC_Os05g30240, LOC_Os11g04330, LOC_Os05g11040, LOC_Os07g10720, LOC_Os10g10350, LOC_Os06g06270,
LOC_Os02g43920, LOC_Os06g35270, LOC_Os07g16240, LOC_Os01g19350, LOC_Os11g18980, LOC_Os04g09820, LOC_Os05g31210, LOC_Os01g55974, LOC_Os03g27200, LOC_Os01g60090, LOC_Os06g49120, LOC_Os10g41640, LOC_Os11g42740, LOC_Os03g64060, LOC_Os04g49540, LOC_Os03g37030, LOC_Os06g10600, LOC_Os07g44410, LOC_Os08g09990, LOC_Os11g04060, LOC_Os10g04610, LOC_Os01g66800, LOC_Os01g68080, LOC_Os01g69850, LOC_Os11g31330,
LOC_Os02g12560, LOC_Os01g40570, LOC_Os03g41000, LOC_Os11g23736, LOC_Os03g62110, LOC_Os05g22980, LOC_Os08g02530, LOC_Os07g14440, LOC_Os07g03458, LOC_Os03g53180, LOC_Os07g24610, LOC_Os11g06780, LOC_Os04g30410, LOC_Os05g27140, LOC_Os06g24300, LOC_Os02g47580, LOC_Os05g15100, LOC_Os08g28120, LOC_Os11g37130, LOC_Os01g16354, LOC_Os03g46740, LOC_Os06g47900, LOC_Os01g03010, LOC_Os04g26010, LOC_Os03g48380,
LOC_Os01g20030, LOC_Os10g08630, LOC_Os09g33450, LOC_Os05g41710, LOC_Os08g44290, LOC_Os11g36940, LOC_Os02g53470, LOC_Os05g05140, LOC_Os04g53440, LOC_Os03g31706, LOC_Os10g29400, LOC_Os01g23390, LOC_Os02g10430, LOC_Os01g29540, LOC_Os05g17690, LOC_Os05g02760, LOC_Os12g43200, LOC_Os02g24000, LOC_Os12g29550, LOC_Os12g40950, LOC_Os05g23460, LOC_Os04g22450, LOC_Os02g11030, LOC_Os10g37740, LOC_Os05g51970,
LOC_Os07g34280, LOC_Os01g59970, LOC_Os12g25030, LOC_Os11g26470, LOC_Os01g70090, LOC_Os01g35830, LOC_Os03g50090, LOC_Os11g37400, LOC_Os12g40130, LOC_Os07g12710, LOC_Os10g11750, LOC_Os10g33960, LOC_Os02g32020, LOC_Os04g13980, LOC_Os02g30840, LOC_Os11g45720, LOC_Os07g40050, LOC_Os05g05760, LOC_Os05g26320, LOC_Os06g12030, LOC_Os10g09550, LOC_Os03g34000, LOC_Os01g19610, LOC_Os01g47660, LOC_Os01g29900,
LOC_Os05g43440, LOC_Os01g57370, LOC_Os07g07680, LOC_Os10g17930, LOC_Os02g27380, LOC_Os08g30210, LOC_Os05g28760, LOC_Os04g57480, LOC_Os04g55780, LOC_Os01g08590, LOC_Os02g29650, LOC_Os06g24640, LOC_Os11g05450, LOC_Os03g42040, LOC_Os05g36970, LOC_Os04g58690, LOC_Os02g30560, LOC_Os11g01540, LOC_Os03g61890, LOC_Os07g01190, LOC_Os07g25830, LOC_Os08g12580, LOC_Os05g08414, LOC_Os09g15150, LOC_Os11g25540
